Pathway: Chlorocyclohexane and chlorobenzene degradation - Euhalothece natronophila
KEGG pathway enn00361
Organism: Euhalothece natronophila (Prokaryotes > Bacteria > Cyanobacteriota > Euhalothece)
Derived from the reference map by orthology, which does not show that the pathway is active here.
Only part of this genome's gene assignments is listed here.
Class: Metabolism > Xenobiotics biodegradation and metabolism

Reactions
2,5-Dichloro-carboxymethylenebut-2-en-4-olide => 2,5-Dichloro-4-oxohex-2-enedioate. 2,5-Dichloro-carboxymethylenebut-2-en-4-olide + H2O <=> 2,5-Dichloro-4-oxohex-2-enedioate (R06835, EC 3.1.1.45). Catalysed by carboxymethylenebutenolidase: FRE64_12170.
cis-2-Chloro-4-carboxymethylenebut-2-en-1,4-olide => 2-Chloromaleylacetate. cis-2-Chloro-4-carboxymethylenebut-2-en-1,4-olide + H2O <=> 2-Chloromaleylacetate (R05511, EC 3.1.1.45). Catalysed by carboxymethylenebutenolidase: FRE64_12170.
trans-4-Carboxymethylenebut-2-en-4-olide => 2-Maleylacetate. trans-4-Carboxymethylenebut-2-en-4-olide + H2O <=> 2-Maleylacetate (R06838, EC 3.1.1.45). Catalysed by carboxymethylenebutenolidase: FRE64_12170.
cis-4-Carboxymethylenebut-2-en-4-olide => 2-Maleylacetate. cis-4-Carboxymethylenebut-2-en-4-olide + H2O <=> 2-Maleylacetate (R03893, EC 3.1.1.45). Catalysed by carboxymethylenebutenolidase: FRE64_12170.
Protoanemonin => cis-Acetylacrylate. Protoanemonin + H2O <=> cis-Acetylacrylate (R05510, EC 3.1.1.45). Catalysed by carboxymethylenebutenolidase: FRE64_12170.
2,3,5-Trichlorodienelactone => 2,3,5-Trichloromaleylacetate. 2,3,5-Trichlorodienelactone + H2O <=> 2,3,5-Trichloromaleylacetate (R09136, EC 3.1.1.45). Catalysed by carboxymethylenebutenolidase: FRE64_12170.
